One subsystem of EMBL GEMs Oerskovia turbata NRRL B 8019, a genome-scale metabolic model of Oerskovia turbata NRRL B 8019: 3 reactions and 1 gene.
The model file names no subsystems; reactions are grouped by the subsystem or pathway that their identifiers have in BiGG, VMH, KEGG or MetaCyc, so a group may be only a fragment of its pathway.

reaction | equation | compartment | EC | gene rule | PMID
Mannase | H2O + Mannotetraose -> D-Mannose + Mannotriose (beta-1,4) | cytosol | - | WP_030149925.1 | -
Mannase | H2O + Mannotriose (beta-1,4) -> D-Mannose + Mannobiose (beta-1,4) | cytosol | - | WP_030149925.1 | -
Mannase | H2O + Mannobiose (beta-1,4) -> 2 D-Mannose | cytosol | - | WP_030149925.1 | -

Subsystem: Mannan Metabolism